Pathway: Butanoate metabolism - Podospora pseudoanserina
KEGG pathway ppsa00650
Organism: Podospora pseudoanserina (Eukaryotes > Fungi > Ascomycetes > Sordariomycetes)
Genes are placed on KEGG's reference pathway by orthology. The organism may not use every step.
Class: Metabolism > Carbohydrate metabolism

GABA (gamma-Aminobutyrate) shunt (module M00027, complete in this genome)
1. L-Glutamate => 4-Aminobutanoate. L-Glutamate <=> 4-Aminobutanoate + CO2 (R00261, EC 4.1.1.15). Catalysed by glutamate decarboxylase: QC764_309440, GAD2 (QC764_508480).
2. 4-Aminobutanoate <=> Succinate semialdehyde. 4-Aminobutanoate + 2-Oxoglutarate <=> Succinate semialdehyde + L-Glutamate (R01648, EC 2.6.1.19). Catalysed by 4-aminobutyrate aminotransferase / (S)-3-amino-2-methylpropionate transaminase: UGA1 (QC764_707700).
3. Succinate semialdehyde => Succinate. Succinate semialdehyde + NAD+ + H2O <=> Succinate + NADH + H+ (R00713, EC 1.2.1.16). Catalysed by succinate-semialdehyde dehydrogenase / glutarate-semialdehyde dehydrogenase: UGA2 (QC764_101980). Alternatively: Succinate semialdehyde + NADP+ + H2O <=> Succinate + NADPH + H+ (R00714, EC 1.2.1.16, 1.2.1.79). Catalysed by succinate-semialdehyde dehydrogenase / glutarate-semialdehyde dehydrogenase: UGA2.

Ketone body biosynthesis, acetyl-CoA => acetoacetate/3-hydroxybutyrate/acetone (module M00088, partly present)
1. Acetyl-CoA <=> Acetoacetyl-CoA. 2 Acetyl-CoA <=> CoA + Acetoacetyl-CoA (R00238, EC 2.3.1.9). Catalysed by acetyl-CoA C-acetyltransferase: ERG10 (QC764_108990), QC764_601590.
2. Acetoacetyl-CoA + Acetyl-CoA => (S)-3-Hydroxy-3-methylglutaryl-CoA. (S)-3-Hydroxy-3-methylglutaryl-CoA + CoA <=> Acetyl-CoA + H2O + Acetoacetyl-CoA (R01978, EC 2.3.3.10). Catalysed by hydroxymethylglutaryl-CoA synthase: ERG13 (QC764_408290).
3. (S)-3-Hydroxy-3-methylglutaryl-CoA => Acetoacetate + Acetyl-CoA. (S)-3-Hydroxy-3-methylglutaryl-CoA <=> Acetyl-CoA + Acetoacetate (R01360, EC 4.1.3.4). Catalysed by hydroxymethylglutaryl-CoA lyase: QC764_309520.
4. Acetoacetate <=> (R)-3-Hydroxybutanoate. Reaction R01361. No gene is listed for this step.
5. From the product of step 3: Acetoacetate => Acetone. Reaction R01366. No gene is listed for this step.

Further reactions
- Acetoacetate <=> Acetoacetyl-CoA. Succinyl-CoA + Acetoacetate <=> Succinate + Acetoacetyl-CoA (R00410, EC 2.8.3.5). Catalysed by 3-oxoacid CoA-transferase: QC764_503830, QC764_508230.
- Acetoacetate => Acetoacetyl-CoA. ATP + Acetoacetate + CoA <=> AMP + Diphosphate + Acetoacetyl-CoA (R01357, EC 6.2.1.16). Catalysed by acetoacetyl-CoA synthetase: QC764_208630.
- Pyruvate => (S)-2-Acetolactate. (S)-2-Acetolactate + CO2 <=> 2 Pyruvate (R00226, EC 2.2.1.6). Catalysed by acetolactate synthase I/II/III large subunit: ILV2 (QC764_303200); acetolactate synthase I/III small subunit: ILV6 (QC764_306450).
- Crotonoyl-CoA <=> (S)-3-Hydroxybutanoyl-CoA. (S)-3-Hydroxybutanoyl-CoA <=> Crotonoyl-CoA + H2O (R03026, EC 4.2.1.17). Catalysed by enoyl-CoA hydratase: QC764_710210, QC764_600075.
- (S)-3-Hydroxybutanoyl-CoA <=> Acetoacetyl-CoA. (S)-3-Hydroxybutanoyl-CoA + NADP+ <=> Acetoacetyl-CoA + NADPH + H+ (R01976, EC 1.1.1.157). Catalysed by 3-hydroxybutyryl-CoA dehydrogenase: QC764_204980.
- 2-Oxoglutarate => 2-Hydroxyglutarate. 2-Hydroxyglutarate + FAD <=> 2-Oxoglutarate + FADH2 (R03534, EC 1.1.99.2). Catalysed by 2-hydroxyglutarate dehydrogenase: QC764_602640.

Modules complete in this genome
- GABA (gamma-Aminobutyrate) shunt (M00027)
